Biotin biosynthesis in Yersinia thracica

Class: Cofactor biosynthesis. Proteins placed by automatic annotation (unreviewed entries).

Sub-pathway: 7,8-diaminononanoate from 8-amino-7-oxononanoate (SAM route)
Step 1 of 1: adenosylmethionine--8-amino-7-oxononanoate transaminase (EC 2.6.1.62). Genes: bioA (ERS008472_00785, A0A0T9NKX4)
  (8S)-8-amino-7-oxononanoate + S-adenosyl-L-methionine = S-adenosyl-4-methylsulfanyl-2-oxobutanoate + (7R,8S)-7,8-diammoniononanoate [RHEA:16861]

Sub-pathway: biotin from 7,8-diaminononanoate
Step 1 of 2: dethiobiotin synthase (EC 6.3.3.3). Genes: bioD1 (ERS008472_00789, A0A0T9NMG9), bioD2 (ERS008472_02497, A0A0T9PWM5)
  (7R,8S)-7,8-diammoniononanoate + CO2 + ATP = (4R,5S)-dethiobiotin + ADP + phosphate + 3 H(+) [RHEA:15805]
Step 2 of 2: biotin synthase (EC 2.8.1.6). Genes: bioB (ERS008472_00786, A0A0T9NKT5)
  (4R,5S)-dethiobiotin + (sulfur carrier)-SH + 2 reduced [2Fe-2S]-[ferredoxin] + 2 S-adenosyl-L-methionine = (sulfur carrier)-H + biotin + 2 5'-deoxyadenosine + 2 L-methionine + 2 oxidized [2Fe-2S]-[ferredoxin] [RHEA:22060]

Not placed at a step:
Member: malonyl-[acyl-carrier protein] O-methyltransferase (EC 2.1.1.197). Genes: bioC (ERS008472_00788, A0A0T9NL65)
  malonyl-[ACP] + S-adenosyl-L-methionine = malonyl-[ACP] methyl ester + S-adenosyl-L-homocysteine [RHEA:17105]
Member: 8-amino-7-oxononanoate synthase (EC 2.3.1.47). Genes: bioF (ERS008472_00787, A0A0T9NKZ2)
  6-carboxyhexanoyl-[ACP] + L-alanine + H(+) = (8S)-8-amino-7-oxononanoate + holo-[ACP] + CO2 [RHEA:42288]
Member: pimeloyl-[acyl-carrier protein] methyl ester esterase (EC 3.1.1.85). Genes: bioH (ERS008472_00013, A0A0T9NB49)
  6-carboxyhexanoyl-[ACP] methyl ester + H2O = 6-carboxyhexanoyl-[ACP] + methanol + H(+) [RHEA:42700]
